Organism: Daucus carota
Source: PlantRegMap
Method: promoter scan with the factor's binding motif, no further support

Genes with the motif in their promoter (397):
DCAR_000285, DCAR_000557, DCAR_000691, DCAR_000756, DCAR_000794, DCAR_000930, DCAR_000935, DCAR_000947, DCAR_001025, DCAR_001065, DCAR_001091, DCAR_001166, DCAR_001249, DCAR_001272, DCAR_001487, DCAR_001685, DCAR_001721, DCAR_001796, DCAR_001971, DCAR_002014, DCAR_002344, DCAR_002365, DCAR_002528, DCAR_002599, DCAR_002627,
DCAR_002731, DCAR_002876, DCAR_002881, DCAR_002900, DCAR_002903, DCAR_003046, DCAR_003212, DCAR_003224, DCAR_003651, DCAR_003697, DCAR_004191, DCAR_004699, DCAR_004817, DCAR_004876, DCAR_004877, DCAR_004884, DCAR_004938, DCAR_004953, DCAR_005201, DCAR_005210, DCAR_005221, DCAR_005301, DCAR_005320, DCAR_005430, DCAR_005451,
DCAR_005472, DCAR_005512, DCAR_005535, DCAR_005553, DCAR_005602, DCAR_005796, DCAR_006019, DCAR_006185, DCAR_006209, DCAR_006275, DCAR_006332, DCAR_006335, DCAR_006407, DCAR_006548, DCAR_006651, DCAR_006652, DCAR_006782, DCAR_006965, DCAR_006990, DCAR_007067, DCAR_007096, DCAR_007112, DCAR_007162, DCAR_007267, DCAR_007386,
DCAR_007399, DCAR_007498, DCAR_007550, DCAR_007708, DCAR_007842, DCAR_007861, DCAR_007886, DCAR_007967, DCAR_008130, DCAR_008184, DCAR_008338, DCAR_008479, DCAR_008527, DCAR_008585, DCAR_008592, DCAR_008621, DCAR_008638, DCAR_008656, DCAR_008798, DCAR_008840, DCAR_008884, DCAR_008892, DCAR_008935, DCAR_008954, DCAR_008955,
DCAR_008958, DCAR_009067, DCAR_009094, DCAR_009181, DCAR_009187, DCAR_009188, DCAR_009265, DCAR_009305, DCAR_009342, DCAR_009390, DCAR_009417, DCAR_009467, DCAR_009570, DCAR_009574, DCAR_009644, DCAR_009734, DCAR_009874, DCAR_010031, DCAR_010046, DCAR_010196, DCAR_010251, DCAR_010291, DCAR_010298, DCAR_010439, DCAR_010542,
DCAR_010544, DCAR_010583, DCAR_010699, DCAR_010869, DCAR_010881, DCAR_011124, DCAR_011162, DCAR_011167, DCAR_011347, DCAR_011430, DCAR_011505, DCAR_011525, DCAR_011543, DCAR_011830, DCAR_011836, DCAR_011873, DCAR_011911, DCAR_011921, DCAR_012005, DCAR_012044, DCAR_012054, DCAR_012085, DCAR_012184, DCAR_012312, DCAR_012488,
DCAR_012513, DCAR_012530, DCAR_012728, DCAR_012769, DCAR_012791, DCAR_012863, DCAR_012886, DCAR_012895, DCAR_012904, DCAR_012990, DCAR_013029, DCAR_013298, DCAR_013411, DCAR_013607, DCAR_013618, DCAR_013631, DCAR_013648, DCAR_013668, DCAR_013671, DCAR_013685, DCAR_013886, DCAR_014085, DCAR_014227, DCAR_014235, DCAR_014420,
DCAR_014601, DCAR_014625, DCAR_014713, DCAR_015084, DCAR_015096, DCAR_015286, DCAR_015586, DCAR_015713, DCAR_015719, DCAR_015758, DCAR_015825, DCAR_015873, DCAR_015897, DCAR_016007, DCAR_016220, DCAR_016330, DCAR_016356, DCAR_016358, DCAR_016460, DCAR_016542, DCAR_016565, DCAR_016611, DCAR_016680, DCAR_016685, DCAR_016724,
DCAR_016753, DCAR_016757, DCAR_016861, DCAR_016862, DCAR_017067, DCAR_017135, DCAR_017172, DCAR_017252, DCAR_017282, DCAR_017331, DCAR_017505, DCAR_017620, DCAR_017658, DCAR_017710, DCAR_017716, DCAR_017773, DCAR_017779, DCAR_017843, DCAR_017898, DCAR_017905, DCAR_017971, DCAR_018166, DCAR_018185, DCAR_018186, DCAR_018200,
DCAR_018309, DCAR_018467, DCAR_018478, DCAR_018627, DCAR_018698, DCAR_018767, DCAR_018810, DCAR_018977, DCAR_019022, DCAR_019049, DCAR_019378, DCAR_019409, DCAR_019427, DCAR_019456, DCAR_019515, DCAR_019529, DCAR_019618, DCAR_019646, DCAR_019675, DCAR_019740, DCAR_019748, DCAR_019932, DCAR_019974, DCAR_020011, DCAR_020033,
DCAR_020039, DCAR_020106, DCAR_020167, DCAR_020220, DCAR_020269, DCAR_020280, DCAR_020349, DCAR_020415, DCAR_020471, DCAR_020481, DCAR_020493, DCAR_020546, DCAR_020547, DCAR_020595, DCAR_020658, DCAR_020801, DCAR_020878, DCAR_021063, DCAR_021127, DCAR_021254, DCAR_021350, DCAR_021525, DCAR_021582, DCAR_021611, DCAR_021751,
DCAR_021775, DCAR_021836, DCAR_021848, DCAR_021960, DCAR_021970, DCAR_021977, DCAR_021988, DCAR_022016, DCAR_022091, DCAR_022092, DCAR_022109, DCAR_022158, DCAR_022345, DCAR_022374, DCAR_022542, DCAR_022666, DCAR_022756, DCAR_022831, DCAR_022916, DCAR_023099, DCAR_023160, DCAR_023174, DCAR_023175, DCAR_023393, DCAR_023654,
DCAR_023776, DCAR_023929, DCAR_023932, DCAR_023966, DCAR_023972, DCAR_024015, DCAR_024057, DCAR_024124, DCAR_024131, DCAR_024143, DCAR_024155, DCAR_024296, DCAR_024323, DCAR_024347, DCAR_024420, DCAR_024430, DCAR_024533, DCAR_024658, DCAR_024660, DCAR_025032, DCAR_025063, DCAR_025490, DCAR_025630, DCAR_025683, DCAR_025694,
DCAR_025991, DCAR_026013, DCAR_026101, DCAR_026460, DCAR_026464, DCAR_026497, DCAR_026498, DCAR_026508, DCAR_026512, DCAR_026594, DCAR_026602, DCAR_026606, DCAR_026957, DCAR_026979, DCAR_027091, DCAR_027121, DCAR_027204, DCAR_027563, DCAR_027631, DCAR_027777, DCAR_027923, DCAR_027939, DCAR_027997, DCAR_028069, DCAR_028078,
DCAR_028098, DCAR_028154, DCAR_028203, DCAR_028214, DCAR_028217, DCAR_028232, DCAR_028242, DCAR_028289, DCAR_028533, DCAR_028564, DCAR_028566, DCAR_028880, DCAR_028893, DCAR_029019, DCAR_029040, DCAR_029119, DCAR_029237, DCAR_029238, DCAR_029270, DCAR_029275, DCAR_029293, DCAR_029400, DCAR_029481, DCAR_029589, DCAR_029642,
DCAR_029703, DCAR_030087, DCAR_030372, DCAR_030615, DCAR_030681, DCAR_030721, DCAR_030748, DCAR_030782, DCAR_030847, DCAR_030974, DCAR_031029, DCAR_031076, DCAR_031115, DCAR_031129, DCAR_031189, DCAR_031336, DCAR_031339, DCAR_031420, DCAR_031683, DCAR_032061, DCAR_032214, DCAR_032301

Regulon: DCAR_025947 targets
